Organism: Candidatus Syntrophocurvum alkaliphilum. Proteins placed by automatic annotation (unreviewed entries).

Sub-pathway: (S)-tetrahydrodipicolinate from L-aspartate
Step 1 of 4: aspartate kinase (EC 2.7.2.4). Genes: SYNTR_1062 (A0A6I6DA73), SYNTR_1234 (A0A6I6DFH1)
  L-aspartate + ATP = 4-phospho-L-aspartate + ADP [RHEA:23776]
Step 2 of 4: aspartate-semialdehyde dehydrogenase (EC 1.2.1.11). Genes: asd (SYNTR_1063, A0A6I6DEM1)
  L-aspartate 4-semialdehyde + phosphate + NADP(+) = 4-phospho-L-aspartate + NADPH + H(+) [RHEA:24284]
Step 3 of 4: 4-hydroxy-tetrahydrodipicolinate synthase (EC 4.3.3.7). Genes: dapA (SYNTR_1061, A0A6I6DID9)
  L-aspartate 4-semialdehyde + pyruvate = (2S,4S)-4-hydroxy-2,3,4,5-tetrahydrodipicolinate + H2O + H(+) [RHEA:34171]
Step 4 of 4: 4-hydroxy-tetrahydrodipicolinate reductase (EC 1.17.1.8). Genes: dapB (SYNTR_1066, A0A6I6DBI3)
  (S)-2,3,4,5-tetrahydrodipicolinate + NAD(+) + H2O = (2S,4S)-4-hydroxy-2,3,4,5-tetrahydrodipicolinate + NADH + H(+) [RHEA:35323]
  (S)-2,3,4,5-tetrahydrodipicolinate + NADP(+) + H2O = (2S,4S)-4-hydroxy-2,3,4,5-tetrahydrodipicolinate + NADPH + H(+) [RHEA:35331]

Sub-pathway: DL-2,6-diaminopimelate from (S)-tetrahydrodipicolinate
Step 1 of 1: diaminopimelate dehydrogenase (EC 1.4.1.16). Genes: SYNTR_0814 (A0A6I6DDZ9)
  meso-2,6-diaminopimelate + NADP(+) + H2O = (S)-2-amino-6-oxoheptanedioate + NH4(+) + NADPH + H(+) [RHEA:13561]

Sub-pathway: L-lysine from DL-2,6-diaminopimelate
Step 1 of 1: diaminopimelate decarboxylase (EC 4.1.1.20). Genes: lysA (SYNTR_1311, A0A6I6DJI5)
  meso-2,6-diaminopimelate + H(+) = L-lysine + CO2 [RHEA:15101]

Pathway: L-lysine biosynthesis via DAP pathway (amino-acid biosynthesis) in Candidatus Syntrophocurvum alkaliphilum.
